One subsystem of 712710.42 (emmamglass/ProbioticsAndWomensHealth), a genome-scale metabolic model of Tannerella serpentiformis: 10 reactions and 18 genes.
The model file names no subsystems; reactions are grouped by the subsystem or pathway that their identifiers have in BiGG, VMH, KEGG or MetaCyc, so a group may be only a fragment of its pathway.
Gene identifiers with a prefix, such as toh:BCB71_04695, appear to be sequence matches in KEGG and can belong to other species.

1. D-Mannose 6-phosphate 1,6-phosphomutase, EC 5.4.2.8
   D-Mannose1-phosphate ⇌ D-mannose-6-phosphate  (cytosol)
   Genes: toh:BCB71_04695 or ibu:IB211_02898c or bbag:E1O_12680

2. D-mannose-6-phosphate aldose-ketose-isomerase, EC 5.3.1.8
   D-mannose-6-phosphate ⇌ 6-O-phosphonato-beta-D-fructofuranose  (cytosol)
   Genes: toh:BCB71_04570

3. Diphosphate:Beta-D-Fructose-6-Phosphate 1-Phosphotransferase, EC 2.7.1.90
   PPi + 6-O-phosphonato-beta-D-fructofuranose ⇌ Phosphate + H+ + 1,6-di-O-phosphonato-beta-D-fructofuranose  (cytosol)
   Genes: toh:BCB71_01795 or toh:BCB71_11440

4. ATP:D-fructose 6-phosphotransferase, EC 2.7.1.1, 2.7.1.4
   D-Fructose + ATP ⇌ ADP + H+ + 6-O-phosphonato-beta-D-fructofuranose  (cytosol)
   Genes: toh:BCB71_11455 or toh:BCB71_00350 or bme:BMEI1779

5. D-Fructose 1-phosphate D-glyceraldehyde-3-phosphate-lyase, EC 4.1.2.13
   D-fructose-1-phosphate ⇌ D-Glyceraldehyde + Glycerone-phosphate  (cytosol)
   Genes: toh:BCB71_04120 or msd:MYSTI_03261

6. D-Allose-6-Phosphate Aldose-Ketose-Isomerase, EC 5.3.1.-
   D-Allose 6-phosphate ⇌ Allulose 6-phosphate  (cytosol)
   Genes: toh:BCB71_01600 or pcay:FRD00_24375

7. Mannose-1-Phosphate Guanylyltransferase, EC 2.7.7.13
   GTP + D-Mannose1-phosphate → PPi + GDP-mannose  (cytosol)
   Genes: toh:BCB71_07785 or ibu:IB211_02898c

8. GDP-D-mannose 4,6-dehydratase, EC 4.2.1.47
   GDP-mannose → H2O + GDP-4-dehydro-D-rhamnose  (cytosol)
   Genes: toh:BCB71_06850

9. GDP-L-fucose synthase, EC 1.1.1.271
   GDP-4-dehydro-D-rhamnose + NADPH + H+ ⇌ GDP-L-fucose + NADP  (cytosol)
   Genes: toh:BCB71_06855

10. beta-D-Fructan fructohydrolase, EC 3.2.1.80
   Levan + H2O ⇌ D-Fructose  (cytosol)
   Genes: rhoz:GXP67_20870 or pri:PRIO_1686

Genes: toh:BCB71_01795, toh:BCB71_11440, toh:BCB71_04695, ibu:IB211_02898c, bbag:E1O_12680, toh:BCB71_04120, msd:MYSTI_03261, toh:BCB71_11455, toh:BCB71_00350, bme:BMEI1779, toh:BCB71_04570, toh:BCB71_01600, pcay:FRD00_24375, toh:BCB71_07785, toh:BCB71_06855, toh:BCB71_06850, rhoz:GXP67_20870, pri:PRIO_1686

Subsystem: Fructose and mannose metabolism